Pathway: Polyketide sugar unit biosynthesis - Bifidobacterium indicum
KEGG pathway bii00523
Organism: Bifidobacterium indicum (Prokaryotes > Bacteria > Actinomycetota > Bifidobacterium)
The steps and any description are KEGG's general ones. This genome's genes are matched to them by orthology.
Class: Metabolism > Metabolism of terpenoids and polyketides

## dTDP-L-Rha biosynthesis, Glc-1P => dTDP-L-Rha (module M00793, complete in this genome)
Step 1: D-Glucose 1-phosphate => dTDP-glucose. dTTP + D-Glucose 1-phosphate <=> Diphosphate + dTDP-glucose (R02328, EC 2.7.7.24). Catalysed by glucose-1-phosphate thymidylyltransferase: BINDI_0159.
Step 2: dTDP-glucose => dTDP-4-oxo-6-deoxy-D-glucose. dTDP-glucose <=> dTDP-4-oxo-6-deoxy-D-glucose + H2O (R06513, EC 4.2.1.46). Catalysed by dTDP-glucose 4,6-dehydratase: BINDI_0157.
Step 3: dTDP-4-oxo-6-deoxy-D-glucose <=> dTDP-4-dehydro-beta-L-rhamnose (R06514, EC 5.1.3.13). Catalysed by dTDP-4-dehydrorhamnose 3,5-epimerase/reductase: BINDI_0158.
Step 4: dTDP-4-dehydro-beta-L-rhamnose => dTDP-L-rhamnose. dTDP-L-rhamnose + NADP+ <=> dTDP-4-dehydro-beta-L-rhamnose + NADPH + H+ (R02777, EC 1.1.1.133). Catalysed by dTDP-4-dehydrorhamnose 3,5-epimerase/reductase: BINDI_0158.

## Compounds on the reference map, across all species
D-Glucose 1-phosphate; dTDP-4-dehydro-beta-L-rhamnose; dTDP-glucose; dTDP-6-deoxy-beta-L-talose; dTDP-L-rhamnose; dTDP-4-amino-4,6-dideoxy-D-glucose; dTDP-D-glucuronate; dTDP-3,4-dioxo-2,6-dideoxy-D-glucose; dTDP-D-fucose; dTDP-4-dimethylamino-4,6-dideoxy-5-C-methyl-D-allose; dTDP-4-oxo-5-C-methyl-L-rhamnose; dTDP-4-amino-4,6-dideoxy-5-C-methyl-D-allose; dTDP-4-oxo-6-deoxy-D-glucose; dTDP-3-oxo-6-deoxy-D-glucose; dTDP-3-oxo-4,6-dideoxy-D-glucose; dTDP-3-amino-3,4,6-trideoxy-D-glucose; dTDP-D-desosamine; dTDP-6-deoxy-D-allose; dTDP-3-methyl-4-oxo-2,6-dideoxy-L-allose; dTDP-L-mycarose; Maltol; dTDP-L-megosamine; dTDP-L-olivose; dTDP-L-oleandrose; dTDP-4-oxo-2,6-dideoxy-D-glucose; dTDP-3-amino-3,6-dideoxy-D-glucose; dTDP-4-oxo-6-deoxy-D-allose; dTDP-4-oxo-2,6-dideoxy-L-mannose; dTDP-4-oxo-2,6-dideoxy-D-allose; dTDP-D-mycaminose; dTDP-3-amino-2,3,6-trideoxy-4-keto-D-glucose; dTDP-5-dimethyl-L-lyxose; dTDP-3-oxo-2,6-dideoxy-D-glucose; dTDP-2,6-dideoxy-D-kanosamine; dTDP-D-angolosamine; dTDP-4-oxo-2,3,6-trideoxy-D-glucose; dTDP-4-amino-2,3,4,6-tetradeoxy-D-glucose; dTDP-D-forosamine; dTDP-3-methyl-4-oxo-2,6-dideoxy-D-glucose; dTDP-3-amino-3,6-dideoxy-alpha-D-galactopyranose; dTDP-3-dimethylamino-3,6-dideoxy-alpha-D-galactopyranose; dTDP-3-dehydro-6-deoxy-alpha-D-galactopyranose; dTDP-3-acetamido-3,6-dideoxy-alpha-D-galactopyranose; dTDP-alpha-D-fucofuranose; dTDP-3-O-methyl-4-oxo-2,6-dideoxy-L-mannose; dTDP-3-N,N-dimethylamino-2,3,6-trideoxy-4-keto-D-glucose; dTDP-3-N,N-dimethylamino-4-oxo-2,3,6-trideoxy-L-allose; dTDP-4-hydroxyamino-4,6-dideoxy-alpha-D-glucose; dTDP-4-deoxy-4-thio-alpha-D-digitoxose; dTDP-3-O-methyl-beta-L-rhamnose; dTDP-4-oxo-alpha-D-xylose; dTDP-4-oxo-2-deoxy-alpha-D-pentos-2-ene; dTDP-4-oxo-2-deoxy-beta-L-xylose; dTDP-4-amino-2,4-dideoxy-beta-L-xylose; dTDP-4-methylamino-2,4-dideoxy-beta-L-xylose; dTDP-4-ethylamino-3-O-methyl-2,4-dideoxy-L-threo-pentopyranose; dTDP-3-methyl-4-oxo-alpha-D-ribopyranose; dTDP-madurosamine

## Modules complete in this genome
- dTDP-L-Rha biosynthesis, Glc-1P => dTDP-L-Rha (M00793)

## Related pathways
- Novobiocin biosynthesis; Amino sugar and nucleotide sugar metabolism; Streptomycin biosynthesis
